Organism: Populus trichocarpa
Source: PlantGSEA

Genes (1):
- Potri.001G146900

Gene list: KEGG_PHOSPHOACETYLGLUCOSAMINE_MUTASE
phosphoacetylglucosamine mutase
